Solute transport > carrier-mediated transport > DMT superfamily > NST-TPT group > nucleotide sugar transporter (ROCK)
Beta vulgaris subsp. vulgaris, MapMan bin assignment (MapMan store resource 534)

Identifier: 24.2.1.1.9
Parent bin: Solute transport > carrier-mediated transport > DMT superfamily > NST-TPT group

Genes assigned to this bin (1):
- bv6_135130_jtuw
